Organism: Vreelandella hamiltonii. Proteins placed by automatic annotation (unreviewed entries).

Sub-pathway: L-leucine from 3-methyl-2-oxobutanoate
Step 1 of 4: 2-isopropylmalate synthase (EC 2.3.3.13). Genes: leuA (GCM10007157_08480, A0A8H9I0W9), leuA-2 (GCM10007157_01950, A0A8H9M266)
  3-methyl-2-oxobutanoate + acetyl-CoA + H2O = (2S)-2-isopropylmalate + CoA + H(+) [RHEA:21524]
Step 2 of 4: 3-isopropylmalate dehydratase (EC 4.2.1.33). Genes: leuD (GCM10007157_18920, A0A8H9I532), leuC (GCM10007157_18930, A0A8H9I8N1)
  (2R,3S)-3-isopropylmalate = (2S)-2-isopropylmalate [RHEA:32287]
Step 3 of 4: 3-isopropylmalate dehydrogenase (EC 1.1.1.85). Genes: leuB (GCM10007157_18910, A0A8H9LWE1)
  (2R,3S)-3-isopropylmalate + NAD(+) = 4-methyl-2-oxopentanoate + CO2 + NADH [RHEA:32271]
Step 4 of 4: branched-chain-amino-acid transaminase (EC 2.6.1.42). Genes: ilvE (GCM10007157_15360, A0A8H9I2Z8)
  L-leucine + 2-oxoglutarate = 4-methyl-2-oxopentanoate + L-glutamate [RHEA:18321]
  L-valine + 2-oxoglutarate = 3-methyl-2-oxobutanoate + L-glutamate [RHEA:24813]
  L-isoleucine + 2-oxoglutarate = (S)-3-methyl-2-oxopentanoate + L-glutamate [RHEA:24801]
Step 4 of 4: branched-chain-amino-acid transaminase (EC 2.6.1.42). Genes: ilvE (GCM10007157_04380, A0A8H9MAS7)
  L-isoleucine + 2-oxoglutarate = (S)-3-methyl-2-oxopentanoate + L-glutamate [RHEA:24801]
  L-valine + 2-oxoglutarate = 3-methyl-2-oxobutanoate + L-glutamate [RHEA:24813]
  L-leucine + 2-oxoglutarate = 4-methyl-2-oxopentanoate + L-glutamate [RHEA:18321]
Step 4 of 4: branched-chain-amino-acid transaminase (EC 2.6.1.42). Genes: ilvE (GCM10007157_05160, A0A8H9IUB6)
  L-valine + 2-oxoglutarate = 3-methyl-2-oxobutanoate + L-glutamate [RHEA:24813]
  L-leucine + 2-oxoglutarate = 4-methyl-2-oxopentanoate + L-glutamate [RHEA:18321]
  L-isoleucine + 2-oxoglutarate = (S)-3-methyl-2-oxopentanoate + L-glutamate [RHEA:24801]

Pathway: L-leucine biosynthesis (amino-acid biosynthesis) in Vreelandella hamiltonii.
